Organism: Pandoraea bronchicola. Proteins placed by automatic annotation (unreviewed entries).

Sub-pathway: FAD from FMN
Step 1 of 1: FAD synthase (EC 2.7.7.2); riboflavin kinase (EC 2.7.1.26). Genes: PBR20603_02451 (A0A5E5BTA4)
  FMN + ATP + H(+) = FAD + diphosphate [RHEA:17237]
  riboflavin + ATP = FMN + ADP + H(+) [RHEA:14357]

Pathway: FAD biosynthesis (cofactor biosynthesis) in Pandoraea bronchicola.
